MapMan bin: Multi-process regulation > phosphatidylinositol and inositol phosphate system > biosynthesis > phosphatidylinositol kinase activities > phosphatidylinositol 4-phosphate 5-kinase (PIP5K)
Species: Chenopodium quinoa
Database: MapMan bin assignment (MapMan store resource 546)
Identifier: 27.6.1.4.2
Parent bin: Multi-process regulation > phosphatidylinositol and inositol phosphate system > biosynthesis > phosphatidylinositol kinase activities

Genes assigned to this bin (16):
- aur62004433-ra
- aur62004705-ra
- aur62004801-ra
- aur62018345-ra
- aur62022640-ra
- aur62023621-ra
- aur62026858-ra
- aur62026951-ra
- aur62028458-ra
- aur62030321-ra
- aur62030322-ra
- aur62032646-ra
- aur62039038-ra
- aur62042724-ra
- aur62043426-ra
- aur62044426-ra
